Cofactor and Prosthetic Group Biosynthesis in Marinobacter lipolyticus SM19
Subsystem of EMBL GEMs Marinobacter lipolyticus SM19, a genome-scale metabolic model of Marinobacter lipolyticus SM19. It holds 136 reactions and 132 genes.
The model file names no subsystems; reactions are grouped by the subsystem or pathway that their identifiers have in BiGG, VMH, KEGG or MetaCyc, so a group may be only a fragment of its pathway.

1. 4-aminobenzoate synthase, EC 4.1.3.38
   4-amino-4-deoxychorismate => 4-Aminobenzoate + H+ + Pyruvate  (cytosol)
   Genes: WP_012136030.1 or WP_012136031.1

2. Dihydropteroate synthase, EC 2.5.1.15
   4-Aminobenzoate + 6-hydroxymethyl-dihydropterin pyrophosphate => Dihydropteroate + Diphosphate  (cytosol)

3. Dihydrofolate synthase, EC 6.3.2.17
   ATP + Dihydropteroate + L-Glutamate => ADP + 7,8-Dihydrofolate + H+ + Phosphate  (cytosol)
   Genes: WP_012137588.1

4. Dihydrofolate reductase, EC 1.5.1.3
   7,8-Dihydrofolate + H+ + Nicotinamide adenine dinucleotide phosphate - reduced <=> Nicotinamide adenine dinucleotide phosphate + 5,6,7,8-Tetrahydrofolate  (cytosol)
   Genes: WP_012137952.1 or WP_012138958.1

5. 1-deoxy-D-xylulose 5-phosphate synthase, EC 2.2.1.7
   Glyceraldehyde 3-phosphate + H+ + Pyruvate => CO2 + 1-deoxy-D-xylulose 5-phosphate  (cytosol)
   Genes: WP_012138965.1

6. 1-deoxy-D-xylulose reductoisomerase, EC 1.1.1.267
   1-deoxy-D-xylulose 5-phosphate + H+ + Nicotinamide adenine dinucleotide phosphate - reduced => 2-C-methyl-D-erythritol 4-phosphate + Nicotinamide adenine dinucleotide phosphate  (cytosol)
   Genes: WP_012139568.1

7. 2-C-methyl-D-erythritol 4-phosphate cytidylyltransferase, EC 2.7.7.60
   2-C-methyl-D-erythritol 4-phosphate + CTP + H+ => 4-(cytidine 5'-diphospho)-2-C-methyl-D-erythritol + Diphosphate  (cytosol)
   Genes: WP_012139506.1

8. 4-(cytidine 5'-diphospho)-2-C-methyl-D-erythritol kinase, EC 2.7.1.148
   4-(cytidine 5'-diphospho)-2-C-methyl-D-erythritol + ATP => 2-phospho-4-(cytidine 5'-diphospho)-2-C-methyl-D-erythritol + ADP + H+  (cytosol)
   Genes: WP_012138889.1

9. 2-C-methyl-D-erythritol 2,4-cyclodiphosphate synthase, EC 4.6.1.12
   2-phospho-4-(cytidine 5'-diphospho)-2-C-methyl-D-erythritol => 2-C-methyl-D-erythritol 2,4-cyclodiphosphate + CMP  (cytosol)
   Genes: WP_012139504.1

10. 2C-methyl-D-erythritol 2,4 cyclodiphosphate dehydratase
   2-C-methyl-D-erythritol 2,4-cyclodiphosphate + Nicotinamide adenine dinucleotide - reduced => 1-hydroxy-2-methyl-2-(E)-butenyl 4-diphosphate + H2O + Nicotinamide adenine dinucleotide  (cytosol)
   Genes: WP_012139604.1

11. 1-hydroxy-2-methyl-2-(E)-butenyl 4-diphosphate reductase (dmpp), EC 1.17.1.2
   H+ + 1-hydroxy-2-methyl-2-(E)-butenyl 4-diphosphate + Nicotinamide adenine dinucleotide - reduced => Dimethylallyl diphosphate + H2O + Nicotinamide adenine dinucleotide  (cytosol)
   Genes: WP_012139426.1

12. Dimethylallyltranstransferase, EC 2.5.1.1
   Dimethylallyl diphosphate + Isopentenyl diphosphate => Geranyl diphosphate + Diphosphate  (cytosol)
   Genes: WP_012138964.1

13. Geranyltranstransferase, EC 2.5.1.10
   Geranyl diphosphate + Isopentenyl diphosphate => Farnesyl diphosphate + Diphosphate  (cytosol)
   Genes: WP_012138964.1

14. Heme O synthase, EC 2.5.1.-
   Farnesyl diphosphate + H2O + Protoheme => Heme O + Diphosphate  (cytosol)
   Genes: WP_012138180.1

15. Octaprenyl pyrophosphate synthase, EC 2.5.1.90
   Farnesyl diphosphate + 5 Isopentenyl diphosphate => All-trans-Octaprenyl diphosphate + 5 Diphosphate  (cytosol)
   Genes: WP_012139699.1

16. 1,4-dihydroxy-2-naphthoate octaprenyltransferase, EC 2.5.1.74
   1,4-Dihydroxy-2-naphthoate + H+ + All-trans-Octaprenyl diphosphate => 2-Demethylmenaquinol 8 + CO2 + Diphosphate  (cytosol)
   Genes: WP_012138578.1

17. S-adenosylmethione:2-demthylmenaquinole methyltransferase (menaquinone 8), EC 2.1.1.163
   2-Demethylmenaquinol 8 + S-Adenosyl-L-methionine => S-Adenosyl-L-homocysteine + H+ + Menaquinol 8  (cytosol)
   Genes: WP_012136967.1

18. Hydroxybenzoate octaprenyltransferase, EC 2.5.1.39
   4-Hydroxybenzoate + All-trans-Octaprenyl diphosphate => 3-Octaprenyl-4-hydroxybenzoate + Diphosphate  (cytosol)
   Genes: WP_012137133.1

19. Octaprenyl-hydroxybenzoate decarboxylase, EC 4.1.1.98
   3-Octaprenyl-4-hydroxybenzoate + H+ => 2-Octaprenylphenol + CO2  (cytosol)
   Genes: WP_012139199.1

20. 2-Octaprenylphenol hydroxylase
   2-Octaprenylphenol + 0.5 O2 => 2-Octaprenyl-6-hydroxyphenol  (cytosol)
   Genes: WP_012136969.1

21. Undecaprenyl diphosphate synthase, EC 2.5.1, 2.5.1.31, 2.5.1.
   Farnesyl diphosphate + 8 Isopentenyl diphosphate => 8 Diphosphate + Undecaprenyl diphosphate  (cytosol)
   Genes: WP_012139566.1

22. 1-hydroxy-2-methyl-2-(E)-butenyl 4-diphosphate reductase (ipdp), EC 1.17.1.2
   H+ + 1-hydroxy-2-methyl-2-(E)-butenyl 4-diphosphate + Nicotinamide adenine dinucleotide - reduced => H2O + Isopentenyl diphosphate + Nicotinamide adenine dinucleotide  (cytosol)
   Genes: WP_012139426.1 or WP_012139688.1

23. Pyridoxine 5'-phosphate synthase
   1-deoxy-D-xylulose 5-phosphate + Nicotinamide adenine dinucleotide + O-Phospho-4-hydroxy-L-threonine => CO2 + H+ + 2 H2O + Nicotinamide adenine dinucleotide - reduced + Pyridoxine 5'-phosphate + Phosphate  (cytosol)
   Genes: WP_012137050.1 and WP_012138795.1

24. Pyridoxine 5'-phosphate oxidase, EC 1.4.3.5
   O2 + Pyridoxine 5'-phosphate => Hydrogen peroxide + Pyridoxal 5'-phosphate  (cytosol)
   Genes: WP_012136355.1 or WP_012138292.1

25. D-alanine transaminase
   D-Alanine + Pyridoxal 5'-phosphate => Pyridoxamine 5'-phosphate + Pyruvate  (cytosol)
   Genes: WP_012139712.1

26. Hypothetical enyme, EC 3.1.3.74
   H2O + Pyridoxamine 5'-phosphate => Phosphate + Pyridoxamine  (cytosol)
   Genes: WP_012136605.1

27. Pyridoxamine 5'-phosphate oxidase, EC 1.4.3.5
   H2O + O2 + Pyridoxamine 5'-phosphate => Hydrogen peroxide + Ammonium + Pyridoxal 5'-phosphate  (cytosol)
   Genes: WP_012136355.1 or WP_012138292.1

28. Alanine transaminase
   L-Alanine + Pyridoxal 5'-phosphate => Pyridoxamine 5'-phosphate + Pyruvate  (cytosol)
   Genes: WP_012139712.1

29. Pyridoxal 5-phosphate phosphatase, EC 3.1.3.74
   H2O + Pyridoxal 5'-phosphate => Phosphate + Pyridoxal  (cytosol)
   Genes: WP_012136605.1

30. Pyridoxal kinase, EC 2.7.1.35
   ATP + Pyridoxal => ADP + H+ + Pyridoxal 5'-phosphate  (cytosol)

31. Pyridoxine 5-phosphate phosphatase, EC 3.1.3.74
   H2O + Pyridoxine 5'-phosphate => Phosphate + Pyridoxine  (cytosol)
   Genes: WP_012136605.1

32. Thiazole phosphate synthesis
   ATP + L-Cysteine + 1-deoxy-D-xylulose 5-phosphate + L-Tyrosine => 4-Methyl-5-(2-phosphoethyl)-thiazole + L-Alanine + AMP + CO2 + H+ + H2O + Diphosphate + 4-Hydroxy-benzyl alcohol  (cytosol)
   Genes: WP_012139705.1

33. Thiamine-phosphate diphosphorylase, EC 2.5.1.3
   2-Methyl-4-amino-5-hydroxymethylpyrimidine diphosphate + 4-Methyl-5-(2-phosphoethyl)-thiazole + H+ => Diphosphate + Thiamin monophosphate  (cytosol)
   Genes: WP_012139323.1

34. Thiamine-phosphate kinase, EC 2.7.4.16
   ATP + Thiamin monophosphate => ADP + Thiamine diphosphate  (cytosol)
   Genes: WP_012137178.1 or WP_012139705.1

35. Thiamin pyrophosphatase, EC 3.6.1.15
   H2O + Thiamine diphosphate => H+ + Phosphate + Thiamin monophosphate  (cytosol)
   Genes: WP_012137763.1

36. Acidphosphatase, EC 3.1.3.2
   2 H2O + Thiamine diphosphate => H+ + 2 Phosphate + Thiamin  (cytosol)

37. Thiazole phosphate synthesis
   ATP + Dehydroglycine + 1-deoxy-D-xylulose 5-phosphate + H+ + IscS with bound sulfur + Nicotinamide adenine dinucleotide phosphate - reduced => 4-Methyl-5-(2-phosphoethyl)-thiazole + AMP + CO2 + 2 H2O + IscS sulfur acceptor protein + Nicotinamide adenine dinucleotide phosphate + Diphosphate  (cytosol)

38. ISC Cysteine desulfuration
   L-Cysteine + IscS sulfur acceptor protein => L-Alanine + IscS with bound sulfur  (cytosol)
   Genes: WP_012137283.1

39. MoaD sulfuration (nadh, assumed)
   IscS with bound sulfur + MoaD Protein with bound AMP + Nicotinamide adenine dinucleotide - reduced => AMP + IscS sulfur acceptor protein + MoaD Protein with thiocarboxylate + Nicotinamide adenine dinucleotide  (cytosol)
   Genes: WP_012137283.1 and WP_012139195.1

40. Molybdopterin synthase
   Cyclic pyranopterin monophosphate + Cu2+ + 2 MoaD Protein with thiocarboxylate => 5 H+ + 2 MoaD Protein with carboxylate + Molybdopterin  (cytosol)
   Genes: WP_012139194.1 and WP_012139195.1

41. Molybdopterin synthase sulfurylase
   ATP + H+ + MoaD Protein with carboxylate => MoaD Protein with bound AMP + Diphosphate  (cytosol)
   Genes: WP_012138882.1

42. Molybdopterin adenylyltransferase, EC 2.7.7.75
   ATP + H+ + Molybdopterin => Adenylated molybdopterin + Diphosphate  (cytosol)
   Genes: WP_012139197.1

43. Bis-molybdenum cofactor synthase
   Molybdenum cofactor + Adenylated molybdopterin => AMP + Bis-molybdenum cofactor + Cu2+  (cytosol)
   Genes: WP_012139196.1

44. Bis-molybdopterin guanine dinucleotide synthase (single GDP)
   Bis-molybdenum cofactor + GTP + H+ => Bis-molybdopterin mono-guanine dinucleotide + Diphosphate  (cytosol)
   Genes: WP_036192090.1

45. Bis-molybdopterin guanine dinucleotide synthase
   Bis-molybdopterin mono-guanine dinucleotide + GTP + H+ => Bis-molybdopterin guanine dinucleotide + Diphosphate  (cytosol)
   Genes: WP_036192090.1

46. Molybdenum cofactor synthase
   2 H+ + Molybdate + Adenylated molybdopterin => AMP + Cu2+ + H2O + Molybdenum cofactor  (cytosol)
   Genes: WP_012139196.1

47. S-adenosylmethione:2-demethylmenaquinone methyltransferase
   2-Demethylmenaquinone 8 + S-Adenosyl-L-methionine => S-Adenosyl-L-homocysteine + H+ + Menaquinone 8  (cytosol)
   Genes: WP_012136049.1 or WP_012136967.1

48. 4-amino-2-methyl-5-phosphomethylpyrimidine synthetase
   5-amino-1-(5-phospho-D-ribosyl)imidazole + H2O + Nicotinamide adenine dinucleotide => 4-Amino-2-methyl-5-phosphomethylpyrimidine + 2 Formate + 3 H+ + Nicotinamide adenine dinucleotide - reduced  (cytosol)
   Genes: WP_012139836.1

49. Phosphomethylpyrimidine kinase, EC 2.7.4.7
   4-Amino-2-methyl-5-phosphomethylpyrimidine + ATP => 2-Methyl-4-amino-5-hydroxymethylpyrimidine diphosphate + ADP  (cytosol)
   Genes: WP_012139323.1 or WP_082446215.1

50. 2-Methyl-4-amino-5-hydroxymethylpyrimidine diphosphatase
   2-Methyl-4-amino-5-hydroxymethylpyrimidine diphosphate + H2O => 4-Amino-2-methyl-5-phosphomethylpyrimidine + H+ + Phosphate  (cytosol)
   Genes: WP_012137763.1

51. Aspartate 1-decarboxylase, EC 4.1.1.15
   L-Aspartate + H+ => Beta-Alanine + CO2  (cytosol)
   Genes: WP_012137123.1

52. Pantothenate synthase, EC 6.3.2.1
   Beta-Alanine + ATP + (R)-Pantoate => AMP + H+ + (R)-Pantothenate + Diphosphate  (cytosol)
   Genes: WP_012139299.1

53. Pantothenate kinase, EC 2.7.1.33
   ATP + (R)-Pantothenate => D-4'-Phosphopantothenate + ADP + H+  (cytosol)
   Genes: WP_012139871.1

54. Phosphopantothenate-cysteine ligase, EC 6.3.2.5
   D-4'-Phosphopantothenate + CTP + L-Cysteine => N-((R)-4-Phosphopantothenoyl)-L-cysteine + CMP + H+ + Diphosphate  (cytosol)
   Genes: WP_012137095.1

55. Phosphopantothenoylcysteine decarboxylase, EC 4.1.1.36
   N-((R)-4-Phosphopantothenoyl)-L-cysteine + H+ => CO2 + Pantetheine 4'-phosphate  (cytosol)
   Genes: WP_012137095.1

56. Pantetheine-phosphate adenylyltransferase, EC 2.7.7.3
   ATP + H+ + Pantetheine 4'-phosphate => Dephospho-CoA + Diphosphate  (cytosol)
   Genes: WP_012137113.1

57. Dephospho-CoA kinase, EC 2.7.1.24
   ATP + Dephospho-CoA => ADP + Coenzyme A + H+  (cytosol)
   Genes: WP_012136258.1

58. L-aspartate oxidase, EC 1.4.3.16
   L-Aspartate + O2 => H+ + Hydrogen peroxide + Iminoaspartate  (cytosol)
   Genes: WP_036191690.1

59. Quinolinate synthase, EC 2.5.1.72
   Dihydroxyacetone phosphate + Iminoaspartate => 2 H2O + Phosphate + Quinolinate  (cytosol)
   Genes: WP_012137710.1

60. Nicotinate-nucleotide diphosphorylase (carboxylating), EC 2.4.2.19
   2 H+ + 5-Phospho-alpha-D-ribose 1-diphosphate + Quinolinate => CO2 + Nicotinate D-ribonucleotide + Diphosphate  (cytosol)
   Genes: WP_012139473.1

61. Biotin synthase (ala-L producing)
   L-Cysteine + Dethiobiotin => L-Alanine + Biotin + 2 H+  (cytosol)
   Genes: WP_012136337.1

62. Biotin synthase, EC 2.8.1.6
   Dethiobiotin + 2 Sulfur <=> Biotin + Hydrogen sulfide  (cytosol)

63. Biotin synthase, EC 2.8.1.6
   S-Adenosyl-L-methionine + Dethiobiotin + Sulfur => Biotin + 5'-Deoxyadenosine + H+ + L-Methionine  (cytosol)
   Genes: WP_012136337.1

64. 5'-deoxyadenosine nuclosidase
   5'-Deoxyadenosine + H2O => 5'-deoxyribose + Adenine  (cytosol)

65. Chorismate pyruvate lyase, EC 4.1.3.40
   Chorismate => 4-Hydroxybenzoate + Pyruvate  (cytosol)
   Genes: WP_036190774.1

66. Cyclic pyranopterin monophosphate synthase, EC 4.1.99.18
   GTP + H2O => Cyclic pyranopterin monophosphate + Diphosphate  (cytosol)
   Genes: (WP_012136730.1 and WP_012138967.1) or (WP_012136936.1 and WP_012138967.1)

67. 3,4-Dihydroxy-2-butanone-4-phosphate synthase, EC 4.1.99.12
   D-Ribulose 5-phosphate => 3,4-dihydroxy-2-butanone 4-phosphate + Formate + H+  (cytosol)
   Genes: WP_012139709.1

68. Riboflavin synthase, EC 2.5.1.78
   4-(1-D-Ribitylamino)-5-aminouracil + 3,4-dihydroxy-2-butanone 4-phosphate => 6,7-Dimethyl-8-(1-D-ribityl)lumazine + 2 H2O + Phosphate  (cytosol)
   Genes: WP_012136091.1 or WP_012139708.1

69. Riboflavin synthase, EC 2.5.1.9
   2 6,7-Dimethyl-8-(1-D-ribityl)lumazine => 4-(1-D-Ribitylamino)-5-aminouracil + Riboflavin  (cytosol)

70. Flavin reductase (NAD), EC 1.5.1.41
   H+ + Nicotinamide adenine dinucleotide - reduced + Riboflavin => Nicotinamide adenine dinucleotide + Reduced riboflavin  (cytosol)
   Genes: WP_012139200.1 or WP_082446081.1

71. Riboflavin kinase, EC 2.7.1.26
   ATP + Riboflavin => ADP + FMN + H+  (cytosol)
   Genes: WP_012139692.1

72. FMN adenylyltransferase, EC 2.7.7.2
   ATP + FMN + H+ => Flavin adenine dinucleotide oxidized + Diphosphate  (cytosol)
   Genes: WP_012139692.1

73. FMN reductase, EC 1.5.1.42
   FMN + H+ + Nicotinamide adenine dinucleotide - reduced => Reduced FMN + Nicotinamide adenine dinucleotide  (cytosol)
   Genes: WP_012138015.1 or WP_012138466.1 or WP_012139200.1

74. FMN reductase, EC 1.5.1.39
   FMN + H+ + Nicotinamide adenine dinucleotide phosphate - reduced => Reduced FMN + Nicotinamide adenine dinucleotide phosphate  (cytosol)
   Genes: WP_012138466.1 or WP_012139200.1

75. Erythrose 4-phosphate dehydrogenase, EC 1.2.1.72
   D-Erythrose 4-phosphate + H2O + Nicotinamide adenine dinucleotide <=> 4-Phospho-D-erythronate + 2 H+ + Nicotinamide adenine dinucleotide - reduced  (cytosol)
   Genes: WP_012136684.1 or WP_012137945.1

76. Erythronate 4-phosphate (4per) dehydrogenase, EC 1.1.1.290
   4-Phospho-D-erythronate + Nicotinamide adenine dinucleotide <=> H+ + Nicotinamide adenine dinucleotide - reduced + 2-Oxo-3-hydroxy-4-phosphobutanoate  (cytosol)
   Genes: WP_012137777.1

77. O-Phospho-4-hydroxy-L-threonine:2-oxoglutarate aminotransferase, EC 2.6.1.52
   L-Glutamate + 2-Oxo-3-hydroxy-4-phosphobutanoate <=> 2-Oxoglutarate + O-Phospho-4-hydroxy-L-threonine  (cytosol)
   Genes: WP_012139431.1

78. 4-Hydroxy-L-threonine synthase, EC 4.2.3.1
   H2O + O-Phospho-4-hydroxy-L-threonine => 4-Hydroxy-L-threonine + Phosphate  (cytosol)
   Genes: WP_012138820.1

79. 4-Hydroxy-L-threonine kinase, EC 2.7.1
   4-Hydroxy-L-threonine + ATP => ADP + H+ + O-Phospho-4-hydroxy-L-threonine  (cytosol)

80. FAD reductase, EC 1.5.1.45
   Flavin adenine dinucleotide oxidized + H+ + Nicotinamide adenine dinucleotide - reduced => Flavin adenine dinucleotide reduced + Nicotinamide adenine dinucleotide  (cytosol)
   Genes: WP_012139200.1

81. Fe(III) reduction
   Flavin adenine dinucleotide reduced + 2 Fe3+ => Flavin adenine dinucleotide oxidized + 2 Fe2+ + 2 H+  (cytosol)
   Genes: WP_012139200.1

82. Ferrochelatase, EC 4.99.1.1
   Fe2+ + Protoporphyrin => 2 H+ + Protoheme  (cytosol)
   Genes: WP_012137547.1

83. SUF [2Fe-2S] Synthesis II
   ATP + Flavin adenine dinucleotide reduced + 2 Fe2+ + H2O + SufBCD with bound [2Fe-2S] cluster + 2 SufSE with bound sulfur => ADP + Flavin adenine dinucleotide oxidized + 7 H+ + Phosphate + SufBCD with two bound [2Fe-2S] clusters + 2 SufSE sulfur acceptor complex  (cytosol)

84. SUF [4Fe-4S] Reduction
   Flavin adenine dinucleotide reduced + 2 H+ + SufBCD with two bound [2Fe-2S] clusters => Flavin adenine dinucleotide oxidized + SufBCD with bound [4Fe-4S] cluster  (cytosol)
   Genes: WP_012136765.1 and WP_012136767.1 and WP_012136768.1

85. SUF [4Fe-4S] Transfer
   4 H+ + SufBCD with bound [4Fe-4S] cluster => [4Fe-4S] iron-sulfur cluster + SufBCD scaffold complex  (cytosol)
   Genes: WP_012136765.1 and WP_012136767.1 and WP_012136768.1 and WP_012136770.1

86. Lipoate synthase
   [4Fe-4S] iron-sulfur cluster + 2 S-Adenosyl-L-methionine + H+ + Nicotinamide adenine dinucleotide + Octanoate (protein bound) => [2Fe-2S] iron-sulfur cluster + 2 5'-Deoxyadenosine + 2 Fe2+ + Lipoate (protein bound) + 2 L-Methionine + Nicotinamide adenine dinucleotide - reduced  (cytosol)
   Genes: WP_012138899.1

87. Biotin synthase
   [2Fe-2S] iron-sulfur cluster + S-Adenosyl-L-methionine + Dethiobiotin => [2Fe-1S] desulfurated iron-sulfur cluster + Biotin + 5'-Deoxyadenosine + H+ + L-Methionine  (cytosol)
   Genes: WP_012136337.1

88. SUF [2Fe-2S] regeneration
   [2Fe-1S] desulfurated iron-sulfur cluster + ATP + H2O + SufBCD scaffold complex + SufSE with bound sulfur => ADP + 5 H+ + Phosphate + SufBCD with bound [2Fe-2S] cluster + SufSE sulfur acceptor complex  (cytosol)
   Genes: WP_012136765.1 and WP_012136767.1 and WP_012136768.1 and WP_012136769.1 and WP_012136772.1

89. SUF [2Fe-2S] Transfer
   4 H+ + SufBCD with bound [2Fe-2S] cluster => [2Fe-2S] iron-sulfur cluster + SufBCD scaffold complex  (cytosol)
   Genes: WP_012136765.1 and WP_012136767.1 and WP_012136768.1 and WP_012136770.1

90. SUF Cysteine desulfuration
   L-Cysteine + SufSE sulfur acceptor complex => L-Alanine + SufSE with bound sulfur  (cytosol)
   Genes: WP_012136769.1 and WP_012136772.1

91. Sirohydrochlorin ferrochelatase, EC 4.99.1.4
   Fe2+ + Sirohydrochlorin => 3 H+ + Siroheme  (cytosol)
   Genes: WP_012137579.1

92. Gamma-glutamylcysteine synthetase, EC 6.3.2.2
   ATP + L-Cysteine + L-Glutamate => ADP + Gamma-L-Glutamyl-L-cysteine + H+ + Phosphate  (cytosol)
   Genes: WP_012139177.1

93. Glutathione synthetase, EC 6.3.2.3
   ATP + Gamma-L-Glutamyl-L-cysteine + Glycine => ADP + Reduced glutathione + H+ + Phosphate  (cytosol)
   Genes: WP_012137929.1

94. Formaldehyde glutathione ligase (spontaneous), EC 4.4.1.22
   Formaldehyde + Reduced glutathione <=> Hydroxymethylglutathione  (cytosol)
   Genes: none (spontaneous)

95. Formaldehyde dehydrogenase, EC 1.1.1, 1.1.1.284
   Hydroxymethylglutathione + Nicotinamide adenine dinucleotide <=> S-Formylglutathione + H+ + Nicotinamide adenine dinucleotide - reduced  (cytosol)
   Genes: WP_012139072.1 or WP_036191982.1

96. S-Formylglutathione hydralase, EC 3.1.2.12
   S-Formylglutathione + H2O => Formate + Reduced glutathione + H+  (cytosol)
   Genes: WP_012139078.1

97. Glutathione oxidoreductase, EC 1.8.1.7
   Oxidized glutathione + H+ + Nicotinamide adenine dinucleotide phosphate - reduced <=> 2 Reduced glutathione + Nicotinamide adenine dinucleotide phosphate  (cytosol)
   Genes: WP_012137032.1 or WP_036190939.1

98. Glutathione hydralase (periplasmic), EC 3.4.19, 3.4.19.13
   Reduced glutathione + H2O => Cys-Gly + L-Glutamate  (periplasm)
   Genes: WP_012139435.1

99. GTP cyclohydrolase I, EC 3.5.4.16
   GTP + H2O => 2-Amino-4-hydroxy-6-(erythro-1,2,3-trihydroxypropyl)dihydropteridine triphosphate + Formate + H+  (cytosol)
   Genes: WP_012137951.1

100. Dihydroneopterin triphosphate pyrophosphatase, EC 3.6.1.67
   2-Amino-4-hydroxy-6-(erythro-1,2,3-trihydroxypropyl)dihydropteridine triphosphate + H2O => Dihydroneopterin monophosphate + H+ + Diphosphate  (cytosol)
   Genes: WP_012137484.1 or WP_012138969.1 or WP_012139744.1 or WP_036191008.1

101. Dihydroneopterin monophosphate dephosphorylase, EC 3.6.1.-
   Dihydroneopterin monophosphate + H2O => Dihydroneopterin + Phosphate  (cytosol)
   Genes: WP_012137484.1 or WP_012139744.1 or WP_036191008.1

102. Dihydroneopterin aldolase reversible, EC 4.1.2.25
   Dihydroneopterin <=> 6-hydroxymethyl dihydropterin + Glycolaldehyde  (cytosol)
   Genes: WP_012139296.1

103. 6-hydroxymethyl-dihydropterin pyrophosphokinase, EC 2.7.6.3
   6-hydroxymethyl dihydropterin + ATP => 6-hydroxymethyl-dihydropterin pyrophosphate + AMP + H+  (cytosol)
   Genes: WP_012139297.1 or WP_012139301.1

104. GTP cyclohydrolase II (25drapp), EC 3.5.4.25
   GTP + 3 H2O => 2,5-Diamino-6-(ribosylamino)-4-(3H)-pyrimidinone 5'-phosphate + Formate + 2 H+ + Diphosphate  (cytosol)
   Genes: WP_012138966.1

105. Diaminohydroxyphosphoribosylaminopryrimidine deaminase (25drapp), EC 3.5.4.26
   2,5-Diamino-6-(ribosylamino)-4-(3H)-pyrimidinone 5'-phosphate + H+ + H2O => 5-Amino-6-(5'-phosphoribosylamino)uracil + Ammonium  (cytosol)
   Genes: WP_012139710.1

106. 5-amino-6-(5-phosphoribosylamino)uracil reductase, EC 1.1.1.193
   5-Amino-6-(5'-phosphoribosylamino)uracil + H+ + Nicotinamide adenine dinucleotide phosphate - reduced => 5-Amino-6-(5'-phosphoribitylamino)uracil + Nicotinamide adenine dinucleotide phosphate  (cytosol)
   Genes: WP_012139710.1

107. Pyrimidine phosphatase, EC 3.1.3.-
   5-Amino-6-(5'-phosphoribitylamino)uracil + H2O => 4-(1-D-Ribitylamino)-5-aminouracil + Phosphate  (cytosol)

108. GTP diphosphokinase, EC 2.7.6.5
   ATP + GTP => AMP + Guanosine 3'-diphosphate 5'-triphosphate + H+  (cytosol)
   Genes: WP_012138791.1

109. Guanosine-5'-triphosphate,3'-diphosphate diphosphatase, EC 3.6.1.40
   Guanosine 3'-diphosphate 5'-triphosphate + H2O => H+ + Phosphate + Guanosine 3',5'-bis(diphosphate)  (cytosol)
   Genes: WP_036191995.1

110. Guanosine-3',5'-bis(diphosphate) 3'-diphosphatase, EC 3.1.7.2
   H2O + Guanosine 3',5'-bis(diphosphate) => GDP + Diphosphate  (cytosol)
   Genes: WP_036192014.1

111. Hydroxyethylthiazole kinase, EC 2.7.1.50
   4-Methyl-5-(2-hydroxyethyl)-thiazole + ATP => 4-Methyl-5-(2-phosphoethyl)-thiazole + ADP + H+  (cytosol)

112. Hydroxymethylpyrimidine kinase (ATP), EC 2.7.1.49
   4-Amino-5-hydroxymethyl-2-methylpyrimidine + ATP => 4-Amino-2-methyl-5-phosphomethylpyrimidine + ADP + H+  (cytosol)
   Genes: WP_012137160.1 or WP_012139323.1 or WP_082446215.1

113. Lipoyl(octanoyl) transferase
   H+ + Octanoyl-ACP (n-C8:0ACP) => Acyl carrier protein + Octanoate (protein bound)  (cytosol)
   Genes: WP_012138934.1

114. 3-methyl-2-oxobutanoate hydroxymethyltransferase, EC 2.1.2.11
   3-Methyl-2-oxobutanoate + H2O + 5,10-Methylenetetrahydrofolate => 2-Dehydropantoate + 5,6,7,8-Tetrahydrofolate  (cytosol)
   Genes: WP_012139300.1

115. 2-dehydropantoate 2-reductase, EC 1.1.1.169
   2-Dehydropantoate + H+ + Nicotinamide adenine dinucleotide phosphate - reduced => Nicotinamide adenine dinucleotide phosphate + (R)-Pantoate  (cytosol)
   Genes: WP_012136803.1 or WP_012138716.1 or WP_012139466.1

116. NAD diphosphatase, EC 3.6.1.9
   H2O + Nicotinamide adenine dinucleotide => AMP + 2 H+ + NMN  (cytosol)
   Genes: WP_012137329.1 or WP_012138779.1

117. Nicotinamide-nucleotide adenylyltransferase, EC 2.7.7.18
   ATP + H+ + NMN => Nicotinamide adenine dinucleotide + Diphosphate  (cytosol)
   Genes: WP_012138943.1 or WP_012139651.1

118. NAD kinase, EC 2.7.1.23
   ATP + Nicotinamide adenine dinucleotide => ADP + H+ + Nicotinamide adenine dinucleotide phosphate  (cytosol)
   Genes: WP_012138488.1

119. NAD nucleosidase, EC 3.5.1.-
   H2O + Nicotinamide adenine dinucleotide => ADPribose + H+ + Nicotinamide  (cytosol)

120. Nicotinamidase, EC 3.5.1.19
   H2O + Nicotinamide => Nicotinate + Ammonium  (cytosol)
   Genes: WP_012136460.1 or WP_012137469.1

121. NAD synthase (nh3), EC 6.3.1.5
   ATP + Deamino-NAD+ + Ammonium => AMP + H+ + Nicotinamide adenine dinucleotide + Diphosphate  (cytosol)
   Genes: WP_012139671.1

122. Naphthoate synthase, EC 4.1.3.36
   O-Succinylbenzoyl-CoA => Coenzyme A + 1,4-Dihydroxy-2-naphthoate  (cytosol)
   Genes: WP_012139451.1

123. Ribosylnicotinamide kinase, EC 2.7.1.22
   ATP + N Ribosylnicotinamide C11H15N2O5 => ADP + H+ + NMN  (cytosol)
   Genes: WP_012136409.1

124. Tyrosine lyase, EC 4.1.99.19
   S-Adenosyl-L-methionine + Nicotinamide adenine dinucleotide phosphate - reduced + L-Tyrosine => P-Cresol + 5'-Deoxyadenosine + Dehydroglycine + H+ + L-Methionine + Nicotinamide adenine dinucleotide phosphate  (cytosol)
   Genes: WP_012137045.1

125. Coproporphyrinogen oxidase (O2 required), EC 1.3.3.3
   Coproporphyrinogen III + 2 H+ + O2 => 2 CO2 + 2 H2O + Protoporphyrinogen IX  (cytosol)
   Genes: WP_012137525.1 or WP_012138154.1

126. Protoporphyrinogen oxidase (aerobic), EC 1.3.3.4
   1.5 O2 + Protoporphyrinogen IX => 3 H2O + Protoporphyrin  (cytosol)
   Genes: WP_012138884.1 or WP_012139325.1 or WP_036190969.1

127. Oxygen Independent coproporphyrinogen-III oxidase, EC 1.3.99.22
   2 S-Adenosyl-L-methionine + Coproporphyrinogen III => 2 CO2 + 2 5'-Deoxyadenosine + 2 L-Methionine + Protoporphyrinogen IX  (cytosol)
   Genes: WP_012136731.1 or WP_036192009.1

128. Glutamate-1-semialdehyde aminotransferase, EC 5.4.3.8
   L-Glutamate 1-semialdehyde <=> 5-Amino-4-oxopentanoate  (cytosol)
   Genes: WP_012139322.1

129. Porphobilinogen synthase, EC 4.2.1.24
   2 5-Amino-4-oxopentanoate => H+ + 2 H2O + Porphobilinogen  (cytosol)
   Genes: WP_012137116.1

130. Hydroxymethylbilane synthase, EC 4.3.1.8
   H2O + 4 Porphobilinogen => Hydroxymethylbilane + 4 Ammonium  (cytosol)
   Genes: WP_012139208.1

131. Uroporphyrinogen-III synthase, EC 4.2.1.75
   Hydroxymethylbilane => H2O + Uroporphyrinogen III  (cytosol)
   Genes: WP_012139206.1

132. Uroporphyrinogen methyltransferase, EC 2.1.1.107
   2 S-Adenosyl-L-methionine + Uroporphyrinogen III => 2 S-Adenosyl-L-homocysteine + Dihydrosirohydrochlorin + H+  (cytosol)
   Genes: WP_012137579.1 or WP_036191999.1

133. Sirohydrochlorin dehydrogenase (NAD), EC 1.3.1.76
   Dihydrosirohydrochlorin + Nicotinamide adenine dinucleotide => H+ + Nicotinamide adenine dinucleotide - reduced + Sirohydrochlorin  (cytosol)
   Genes: WP_012137579.1

134. Uroporphyrinogen decarboxylase (uroporphyrinogen III), EC 4.1.1.37
   4 H+ + Uroporphyrinogen III => 4 CO2 + Coproporphyrinogen III  (cytosol)
   Genes: WP_012139719.1

135. Glutamyl-tRNA reductase, EC 1.2.1.70
   L-Glutamyl-tRNA(Glu) + H+ + Nicotinamide adenine dinucleotide phosphate - reduced => L-Glutamate 1-semialdehyde + Nicotinamide adenine dinucleotide phosphate + TRNA (Glu)  (cytosol)
   Genes: WP_012138886.1

136. Glutamyl-tRNA synthetase, EC 6.1.1.24
   ATP + L-Glutamate + TRNA (Glu) => AMP + L-Glutamyl-tRNA(Glu) + Diphosphate  (cytosol)
   Genes: WP_012136058.1 or WP_012139307.1

Genes: WP_012137763.1, WP_012138820.1, WP_012136030.1, WP_012136031.1, WP_012139712.1, WP_012136967.1, WP_012136049.1, WP_012139836.1, WP_012139710.1, WP_012137123.1, WP_036191690.1, WP_012139196.1, WP_036192090.1, WP_012136337.1, WP_012138889.1, WP_036190774.1, WP_012136730.1, WP_012138967.1, WP_012136936.1, WP_012137525.1, WP_012138154.1, WP_012136731.1, WP_036192009.1, WP_012139709.1, WP_012137952.1, WP_012138958.1, WP_012137588.1, WP_012138578.1, WP_012139296.1, WP_012138964.1, WP_012139426.1, WP_012137484.1, WP_012139744.1, WP_036191008.1, WP_012138969.1, WP_012136258.1, WP_012136803.1, WP_012138716.1, WP_012139466.1, WP_012139568.1, WP_012138965.1, WP_012136684.1, WP_012137945.1, WP_012139200.1, WP_012139072.1, WP_036191982.1, WP_012137547.1, WP_082446081.1, WP_012139692.1, WP_012138015.1, WP_012138466.1, WP_012139322.1, WP_012139177.1, WP_012138886.1, WP_012136058.1, WP_012139307.1, WP_012137032.1, WP_036190939.1, WP_012139435.1, WP_012137929.1, WP_012137951.1, WP_012138966.1, WP_036191995.1, WP_012138791.1, WP_012137133.1, WP_012138180.1, WP_012139208.1, WP_012137160.1, WP_012139323.1, WP_082446215.1, WP_012139297.1, WP_012139301.1, WP_012136605.1, WP_012137283.1, WP_012139688.1, WP_012138934.1, WP_012138899.1, WP_012139604.1, WP_012139504.1, WP_012139506.1, WP_012139195.1, WP_012139300.1, WP_012139197.1, WP_012139194.1, WP_012138882.1, WP_012137329.1, WP_012138779.1, WP_012138488.1, WP_012139671.1, WP_012138943.1, WP_012139651.1, WP_012136460.1, WP_012137469.1, WP_012139473.1, WP_012139451.1, WP_012139699.1, WP_012139431.1, WP_012139199.1, WP_012136969.1, WP_012139299.1, WP_012136355.1, WP_012138292.1, WP_012137050.1, WP_012138795.1, WP_012137777.1, WP_012139871.1, WP_012137116.1, WP_012137095.1, WP_036192014.1, WP_012138884.1, WP_012139325.1, WP_036190969.1, WP_012137113.1, WP_012137710.1, WP_012136091.1, WP_012139708.1, WP_012136409.1, WP_012136765.1, WP_012136767.1, WP_012136768.1, WP_012136769.1, WP_012136772.1, WP_012136770.1, WP_012139078.1, WP_012137579.1, WP_012139705.1, WP_012137178.1, WP_012137045.1, WP_012139566.1, WP_036191999.1, WP_012139206.1, WP_012139719.1